A KEGG organism pathway
Organism: Desulfovibrio sp. G11 (Prokaryotes > Bacteria > Thermodesulfobacteriota > Desulfovibrio)
The steps and any description are KEGG's general ones. This genome's genes are matched to them by orthology.

Reactions:
  1D-myo-Inositol 3-phosphate => myo-Inositol. 1D-myo-Inositol 3-phosphate + H2O <=> myo-Inositol + Orthophosphate (R01187, EC 3.1.3.25). Catalysed by myo-inositol-1(or 4)-monophosphatase: CNY67_07995.
  Inositol 1-phosphate => myo-Inositol. Inositol 1-phosphate + H2O <=> myo-Inositol + Orthophosphate (R01185, EC 3.1.3.25). Catalysed by myo-inositol-1(or 4)-monophosphatase: CNY67_07995.
  Glycerone phosphate => D-Glyceraldehyde 3-phosphate. D-Glyceraldehyde 3-phosphate <=> Glycerone phosphate (R01015, EC 5.3.1.1). Catalysed by triosephosphate isomerase (TIM): CNY67_07980.
  myo-Inositol 4-phosphate => myo-Inositol. myo-Inositol 4-phosphate + H2O <=> myo-Inositol + Orthophosphate (R01186, EC 3.1.3.25). Catalysed by myo-inositol-1(or 4)-monophosphatase: CNY67_07995.

Name of this pathway: Inositol phosphate metabolism - Desulfovibrio sp. G11
KEGG pathway def00562
Class: Metabolism > Carbohydrate metabolism
